Organism: Heliomicrobium gestii. Proteins placed by automatic annotation (unreviewed entries).

Sub-pathway: (S)-tetrahydrodipicolinate from L-aspartate
Step 1 of 4: aspartate kinase (EC 2.7.2.4). Genes: dapG (GTO89_16065, A0A845LEF8)
  L-aspartate + ATP = 4-phospho-L-aspartate + ADP [RHEA:23776]
Step 2 of 4: aspartate-semialdehyde dehydrogenase (EC 1.2.1.11). Genes: asd (GTO89_16070, A0A845LJ12)
  L-aspartate 4-semialdehyde + phosphate + NADP(+) = 4-phospho-L-aspartate + NADPH + H(+) [RHEA:24284]
Step 3 of 4: 4-hydroxy-tetrahydrodipicolinate synthase (EC 4.3.3.7). Genes: dapA (GTO89_16060, A0A845LCJ7)
  L-aspartate 4-semialdehyde + pyruvate = (2S,4S)-4-hydroxy-2,3,4,5-tetrahydrodipicolinate + H2O + H(+) [RHEA:34171]
Step 4 of 4: 4-hydroxy-tetrahydrodipicolinate reductase (EC 1.17.1.8). Genes: dapB (GTO89_16085, A0A845LD14)
  (S)-2,3,4,5-tetrahydrodipicolinate + NADP(+) + H2O = (2S,4S)-4-hydroxy-2,3,4,5-tetrahydrodipicolinate + NADPH + H(+) [RHEA:35331]
  (S)-2,3,4,5-tetrahydrodipicolinate + NAD(+) + H2O = (2S,4S)-4-hydroxy-2,3,4,5-tetrahydrodipicolinate + NADH + H(+) [RHEA:35323]

Sub-pathway: LL-2,6-diaminopimelate from (S)-tetrahydrodipicolinate (aminotransferase route)
Step 1 of 1: LL-diaminopimelate aminotransferase (EC 2.6.1.83). Genes: dapL (GTO89_15735, A0A845LM93)
  (2S,6S)-2,6-diaminopimelate + 2-oxoglutarate = (S)-2,3,4,5-tetrahydrodipicolinate + L-glutamate + H2O + H(+) [RHEA:23988]

Sub-pathway: DL-2,6-diaminopimelate from LL-2,6-diaminopimelate
Step 1 of 1: diaminopimelate epimerase (EC 5.1.1.7). Genes: dapF (GTO89_11090, A0A845LL66)
  (2S,6S)-2,6-diaminopimelate = meso-2,6-diaminopimelate [RHEA:15393]

Sub-pathway: L-lysine from DL-2,6-diaminopimelate
Step 1 of 1: diaminopimelate decarboxylase (EC 4.1.1.20). Genes: lysA (GTO89_01275, A0A845L7V4)
  meso-2,6-diaminopimelate + H(+) = L-lysine + CO2 [RHEA:15101]

Pathway: L-lysine biosynthesis via DAP pathway (amino-acid biosynthesis) in Heliomicrobium gestii.
